EMBL GEMs Arenimonas composti TR7 09 DSM 18010: Anaplerotic Reactions
Organism: Arenimonas composti TR7 09 DSM 18010
7 reactions and 7 genes.
The model file names no subsystems; reactions are grouped by the subsystem or pathway that their identifiers have in BiGG, VMH, KEGG or MetaCyc, so a group may be only a fragment of its pathway.

reaction | equation | compartment | EC | gene rule | PMID
Isocitrate lyase | Isocitrate => Glyoxylate + Succinate | cytosol | 4.1.3.1 | WP_026817443.1 | -
Malate synthase | Acetyl-CoA + Glyoxylate + H2O => CoA + H+ + L-Malate | cytosol | 2.3.3.9 | WP_043797710.1 | -
Malic enzyme (NADP) | L-Malate + NADP+ => CO2 + NADPH + Pyruvate | cytosol | 1.1.1.40 | WP_026816340.1 | -
Inorganic diphosphatase | H2O + Diphosphate => H+ + 2 Phosphate | cytosol | 3.6.1.1 | WP_026817356.1 or WP_026817817.1 | -
Inorganic triphosphatase | H2O + Inorganic triphosphate => H+ + Phosphate + Diphosphate | cytosol | 3.6.1.25 | WP_026817817.1 | -
Phosphoenolpyruvate carboxylase | CO2 + H2O + Phosphoenolpyruvate => H+ + Oxaloacetate + Phosphate | cytosol | 4.1.1.31 | WP_026816325.1 | -
Phosphoenolpyruvate carboxykinase | ATP + Oxaloacetate => ADP + CO2 + Phosphoenolpyruvate | cytosol | 4.1.1.49 | WP_043797159.1 | -